Base excision repair - Corynebacterium macclintockiae
KEGG pathway cmal03410
Organism: Corynebacterium macclintockiae (Prokaryotes > Bacteria > Actinomycetota > Corynebacterium)
Derived from the reference map by orthology, which does not show that the pathway is active here.
Only part of this genome's gene assignments is listed here.
Class: Genetic Information Processing > Replication and repair

[Genes]
- ligA (ACMX9P_03960): DNA ligase (NAD+) [K01972; EC 6.5.1.2]
- polA (ACMX9P_06645): DNA polymerase I [K02335; EC 2.7.7.7]
- ACMX9P_04385: uracil-DNA glycosylase [K03648; EC 3.2.2.27]
- mutM (ACMX9P_04440): formamidopyrimidine-DNA glycosylase [K10563; EC 3.2.2.23, 4.2.99.18]
- nth (ACMX9P_00440): endonuclease III [K10773; EC 3.2.2.-, 4.2.99.18]
